FMN biosynthesis in Glaesserella australis

Class: Cofactor biosynthesis. Proteins placed by automatic annotation (unreviewed entries).

Sub-pathway: FMN from riboflavin (ATP route)
Step 1 of 1: riboflavin kinase (EC 2.7.1.26); FAD synthase (EC 2.7.7.2). Genes: C5N92_09930 (A0A328BXM4)
  riboflavin + ATP = FMN + ADP + H(+) [RHEA:14357]
  FMN + ATP + H(+) = FAD + diphosphate [RHEA:17237]
